One subsystem of AGORA2 Lactobacillus gasseri ERR1204024, a genome-scale metabolic model of Lactobacillus gasseri ERR1204024, version 2.01: 65 reactions and 23 genes.
Reactions are grouped by the subsystem they have in other AGORA2 strains.

reaction | equation | compartment | EC | gene rule | PMID
CDP-glycerol polyglycerophosphate glycerophosphotransferase | N-Acetyl-beta-D-mannosaminyl-1,4-N-acetyl-D- glucosaminyldiphosphoundecaprenol + 45 CDPglycerol <-> 45 CMP + 45 proton + Prenol-45n teichoic acid | cytoplasm | - | unknown gene and ERR1204024.contigs.RAST.CDS.566 | -
D-alanine-polyphosphoribitol ligase | 45 D-alanine + 45 ATP + Prenol-45n teichoic acid -> 45 AMP + 45 Water + 45 Diphosphate + Prenol-45n teichoic acid-alanine substituted | cytoplasm | - | ERR1204024.contigs.RAST.CDS.1488 and ERR1204024.contigs.RAST.CDS.1489 and (ERR1204024.contigs.RAST.CDS.1487 or ERR1204024.contigs.RAST.CDS.1486) and ERR1204024.contigs.RAST.CDS.1490 | -
Teichoic acid D-alanine substituted export | Peptidoglycan polymer (n-1 subunits) + Prenol-45n teichoic acid-alanine substituted <-> glycerol teichoic acid (n=45), linked, D-ala substituted + Undecaprenyl phosphate | cytoplasm | - | - | -
UDP-N-acetylglucosamine:undecaprenylphosphate N-acetylglucosamine -1-phosphate transferase | UDP-N-acetyl-alpha-D-glucosamine(2-) + Undecaprenyl phosphate -> UMP + Undecaprenyl diphospho N-acetyl-glucosamine | cytoplasm | 2.7.8.33 | ERR1204024.contigs.RAST.CDS.270 | -
Minor teichoic acid synthesis (n=30) | Water + 30 UDP-N-acetyl-D-galactosamine(2-) + 30 UDPglucose <-> minor teichoic acid (acetylgalactosamine glucose phosphate, n=30) + 30 UDP + 30 UMP | cytoplasm | - | - | -
phospho-N-acetylmuramoyl-pentapeptide-transferase (gamma-glutamate) | UDP-N-acetylmuramoyl-L-alanyl-gamma-D-glutamyl-L-lysyl-D-alanyl-D-alanine + Undecaprenyl phosphate -> Undecaprenyl-diphospho-N-acetylmuramoyl-L-alanyl-gamma-D-glutamyl-L-lysyl-D-alanyl-D-alanine + UMP | cytoplasm | 2.7.8.13 | ERR1204024.contigs.RAST.CDS.685 | -
UDP-N-acetylglucosamine-N-acetylmuramyl-(pentapeptide)pyrophosphoryl-undecaprenol N-acetylglucosamine transferase | Undecaprenyl-diphospho-N-acetylmuramoyl-L-alanyl-gamma-D-glutamyl-L-lysyl-D-alanyl-D-alanine + UDP-N-acetyl-alpha-D-glucosamine(2-) -> proton + Undecaprenyl-diphospho-N-acetylmuramoyl-(N-acetylglucosamine)-L-alanyl-gamma-D-glutamyl-L-lysyl-D-alanyl-D-alanine + UDP | cytoplasm | 2.4.1.227 | ERR1204024.contigs.RAST.CDS.683 | -
glutamine synthetase (uaaGgla) | ATP + Ammonium + Undecaprenyl-diphospho-N-acetylmuramoyl-(N-acetylglucosamine)-L-alanyl-gamma-D-glutamyl-L-lysyl-D-alanyl-D-alanine -> ADP + proton + hydrogenphosphate + Undecaprenyl-diphospho-N-acetylmuramoyl-(N-acetylglucosamine)-L-alanyl-D-isoglutaminyl-L-lysyl-D-alanyl-D-alanine | cytoplasm | 6.3.1.2 | ERR1204024.contigs.RAST.CDS.313 | -
phospho-N-acetylmuramoyl-pentapeptide-transferase (meso-2,6-diaminopimelate) | Undecaprenyl phosphate + UDP-N-acetylmuramoyl-L-alanyl-D-glutamyl-meso-2,6-diaminopimeloyl-D-alanyl-D-alanine -> Undecaprenyl-diphospho-N-acetylmuramoyl-L-alanyl-D-glutamyl-meso-2,6-diaminopimeloyl-D-alanyl-D-alanine + UMP | cytoplasm | 2.7.8.13 | ERR1204024.contigs.RAST.CDS.685 | -
UDP-N-acetylglucosamine-N-acetylmuramyl-(pentapeptide)pyrophosphoryl-undecaprenol N-acetylglucosamine transferase | UDP-N-acetyl-alpha-D-glucosamine(2-) + Undecaprenyl-diphospho-N-acetylmuramoyl-L-alanyl-D-glutamyl-meso-2,6-diaminopimeloyl-D-alanyl-D-alanine -> proton + Undecaprenyl-diphospho-N-acetylmuramoyl-(N-acetylglucosamine)-L-ala-D-glu-meso-2,6-diaminopimeloyl-D-ala-D-ala + UDP | cytoplasm | 2.4.1.227 | ERR1204024.contigs.RAST.CDS.683 | -
glutamine synthetase (uaagmda) | ATP + Ammonium + Undecaprenyl-diphospho-N-acetylmuramoyl-(N-acetylglucosamine)-L-ala-D-glu-meso-2,6-diaminopimeloyl-D-ala-D-ala -> ADP + proton + hydrogenphosphate + Undecaprenyl-diphospho-N-acetylmuramoyl-(N-acetylglucosamine)-L-alanyl-D-glutaminyl-meso-2,6-diaminopimeloyl-D-alanyl-D-alanine | cytoplasm | 6.3.1.2 | ERR1204024.contigs.RAST.CDS.313 | -
Peptidoglycan subunit synthesis | Peptidoglycan polymer (n-1 subunits) + proton + Undecaprenyl-diphospho-N-acetylmuramoyl-(N-acetylglucosamine)-L-ala-D-glu-meso-2,6-diaminopimeloyl-D-ala-D-ala -> Peptidoglycan polymer (n subunits) + Carbon dioxide + Undecaprenyl diphosphate | cytoplasm | - | ERR1204024.contigs.RAST.CDS.516 or ERR1204024.contigs.RAST.CDS.1371 or ERR1204024.contigs.RAST.CDS.174 | -
undecaprenyl-diphosphatase | Water + Undecaprenyl diphosphate -> proton + hydrogenphosphate + Undecaprenyl phosphate | cytoplasm | 3.6.1.27 | - | -
Teichoic acid glucose substituted export | Peptidoglycan polymer (n-1 subunits) + Prenol-45n teichoic acid-glucose substituted <-> glycerol teichoic acid (n=45), linked, glucose substituted + Undecaprenyl phosphate | cytoplasm | - | - | -
Teichoic acid unsubstituted export | Peptidoglycan polymer (n-1 subunits) + Prenol-45n teichoic acid <-> glycerol teichoic acid (n=45), linked, unsubstituted + Undecaprenyl phosphate | cytoplasm | - | - | -
Polyglycerol-phosphate alpha-glucosyltransferase | Prenol-45n teichoic acid + 45 UDPglucose <-> 45 proton + Prenol-45n teichoic acid-glucose substituted + 45 UDP | cytoplasm | - | ERR1204024.contigs.RAST.CDS.573 | -
glucosamine-1-phosphate N-acetyltransferase | Acetyl-CoA + D-Glucosamine 1-phosphate -> N-Acetyl-D-glucosamine 1-phosphate + Coenzyme A + proton | cytoplasm | 2.3.1.157 | ERR1204024.contigs.RAST.CDS.1787 and ERR1204024.contigs.RAST.CDS.1787 | -
glutamine synthetase (uaaAgld) | ATP + Ammonium + Undecaprenyl-diphospho-N-acetylmuramoyl-(N-acetylglucosamine)-L-alanyl-D-glutamyl-L-lysyl-D-alanyl-D-alanine -> ADP + proton + hydrogenphosphate + Undecaprenyl-diphospho-N-acetylmuramoyl-(N-acetylglucosamine)-L-alanyl-D-glutaminyl-L-lysyl-D-alanyl-D-alanine | cytoplasm | 6.3.1.2 | ERR1204024.contigs.RAST.CDS.313 | -
Hexadecanoyl(palmitoyl)-glycerol-3-phosphate O-acyltransferase | Glycerol 3-phosphate + fa6coa,Iso-C16:0 CoA Isohexadecanoyl-CoA <-> 1-hexadecanoyl-sn-glycerol 3-phosphate + Coenzyme A | cytoplasm | - | ERR1204024.contigs.RAST.CDS.1170 and ERR1204024.contigs.RAST.CDS.1397 | -
phosphoglucosamine mutase | D-Glucosamine 1-phosphate <-> D-Glucosamine 6-phosphate | cytoplasm | 5.4.2.10 | ERR1204024.contigs.RAST.CDS.765 | -
Stearoyl-glycerol-3-phosphate O-acyltransferase | Glycerol 3-phosphate + Stearoyl-CoA (n-C18:0CoA) -> 1-octadecanoyl-sn-glycerol 3-phosphate + Coenzyme A | cytoplasm | - | ERR1204024.contigs.RAST.CDS.1170 and ERR1204024.contigs.RAST.CDS.1397 | -
Tetradecanoyl-CoA(myristoyl)-glycerol-3-phosphate O-acyltransferase | Glycerol 3-phosphate + Tetradecanoyl-CoA (n-C14:0CoA) <-> 1-tetradecanoyl-sn-glycerol 3-phosphate + Coenzyme A | cytoplasm | - | ERR1204024.contigs.RAST.CDS.1170 and ERR1204024.contigs.RAST.CDS.1397 | -
DTDP-4-Dehydrorhamnose 3, 5-Epimerase | dTDP-4-dehydro-6-deoxy-alpha-D-glucose(2-) -> dTDP-4-dehydro-6-deoxy-L-mannose(2-) | cytoplasm | 5.1.3.13 | ERR1204024.contigs.RAST.CDS.872 | -
myristoyl-lipoteichoic acid synthesis (n=24), linked, unsubstituted | 24 CDPglycerol + Diglucosyl-1,2 dimyristoylglycerol <-> 24 CMP + 24 proton + Myristoyllipoteichoic acid (n=24), linked, unsubstituted | cytoplasm | 2.7.8.12 | ERR1204024.contigs.RAST.CDS.566 | -
Myristoyl-lipoteichoic acid synthesis n=24 linked glucose substituted | Myristoyllipoteichoic acid (n=24), linked, unsubstituted + 24 UDPglucose <-> 24 proton + Myristoyllipoteichoic acid (n=24), linked, glucose substituted + 24 UDP | cytoplasm | - | ERR1204024.contigs.RAST.CDS.573 | -
Myristoyl-lipoteichoic acid synthesis n=24 unlinked D-alanine substituted | 24 D-alanine + 24 ATP + Myristoyllipoteichoic acid (n=24), linked, unsubstituted -> 24 AMP + 24 Water + Myristoyllipoteichoic acid (n=24), linked, D-alanine substituted + 24 Diphosphate | cytoplasm | - | ERR1204024.contigs.RAST.CDS.1487 or ERR1204024.contigs.RAST.CDS.1486 | -
myristoyl-lipoteichoic acid synthesis (n=24), linked, N-acetylglucosamine substituted | Myristoyllipoteichoic acid (n=24), linked, unsubstituted + 24 UDP-N-acetyl-alpha-D-glucosamine(2-) <-> 24 proton + Myristoyllipoteichoic acid (n=24), linked, N-acetyl-D-glucosamine + 24 UDP | cytoplasm | 2.7.8.- | ERR1204024.contigs.RAST.CDS.270 | -
palmitoyl-lipoteichoic acid synthesis (n=24), linked, unsubstituted | 24 CDPglycerol + Diglucosyl-1,2 dipalmitoylglycerol <-> 24 CMP + 24 proton + Palmitoyllipoteichoic acid (n=24), linked, unsubstituted | cytoplasm | 2.7.8.12 | ERR1204024.contigs.RAST.CDS.566 | -
Palmitoyl-lipoteichoic acid synthesis n=24 linked glucose substituted | Palmitoyllipoteichoic acid (n=24), linked, unsubstituted + 24 UDPglucose <-> 24 proton + Palmitoyllipoteichoic acid (n=24), linked, glucose substituted + 24 UDP | cytoplasm | - | ERR1204024.contigs.RAST.CDS.573 | -
Palmitoyl-lipoteichoic acid synthesis n=24 unlinked D-alanine substituted | 24 D-alanine + 24 ATP + Palmitoyllipoteichoic acid (n=24), linked, unsubstituted -> 24 AMP + 24 Water + Palmitoyllipoteichoic acid (n=24), linked, D-alanine substituted + 24 Diphosphate | cytoplasm | - | ERR1204024.contigs.RAST.CDS.1487 or ERR1204024.contigs.RAST.CDS.1486 | -
palmitoyl-lipoteichoic acid synthesis (n=24), linked, N-acetylglucosamine substituted | Palmitoyllipoteichoic acid (n=24), linked, unsubstituted + 24 UDP-N-acetyl-alpha-D-glucosamine(2-) <-> 24 proton + Palmitoyllipoteichoic acid (n=24), linked, N-acetyl-D-glucosamine + 24 UDP | cytoplasm | 2.7.8.- | ERR1204024.contigs.RAST.CDS.270 | -
stearoyl-lipoteichoic acid synthesis (n=24), linked, unsubstituted | 24 CDPglycerol + Diglucosyl-1,2 distearoylglycerol <-> 24 CMP + 24 proton + Stearoyllipoteichoic acid (n=24), linked, unsubstituted | cytoplasm | 2.7.8.12 | ERR1204024.contigs.RAST.CDS.566 | -
Stearoyl-lipoteichoic acsd synthesis n=24 linked glucose substituted | Stearoyllipoteichoic acid (n=24), linked, unsubstituted + 24 UDPglucose <-> 24 proton + Stearoyllipoteichoic acid (n=24), linked, glucose substituted + 24 UDP | cytoplasm | - | ERR1204024.contigs.RAST.CDS.573 | -
Stearoyl-lipoteichoic acid synthesis n=24 unlinked D-alanine substituted | 24 D-alanine + 24 ATP + Stearoyllipoteichoic acid (n=24), linked, unsubstituted -> 24 AMP + 24 Water + 24 Diphosphate + Stearoyllipoteichoic acid (n=24), linked, D-alanine substituted | cytoplasm | - | ERR1204024.contigs.RAST.CDS.1487 or ERR1204024.contigs.RAST.CDS.1486 | -
stearoyl-lipoteichoic acid synthesis (n=24), linked, N-acetylglucosamine substituted | Stearoyllipoteichoic acid (n=24), linked, unsubstituted + 24 UDP-N-acetyl-alpha-D-glucosamine(2-) <-> 24 proton + Stearoyllipoteichoic acid (n=24), linked, N-acetyl-D-glucosamine + 24 UDP | cytoplasm | 2.7.8.- | ERR1204024.contigs.RAST.CDS.270 | -
anteisopentadecanoyl-lipoteichoic acid synthesis (n=24), linked, unsubstituted | 24 CDPglycerol + Diglucosyl-1,2 dianteisopentadecanoylglycerol <-> Anteisopentadecanoyllipoteichoic acid (n=24), linked, unsubstituted + 24 CMP + 24 proton | cytoplasm | 2.7.8.12 | ERR1204024.contigs.RAST.CDS.566 | -
Anteisopentadecanoyl-lipoteichoic acid synthesis n=24 linked glucose substituted | Anteisopentadecanoyllipoteichoic acid (n=24), linked, unsubstituted + 24 UDPglucose <-> Anteisopentadecanoyllipoteichoic acid (n=24), linked, glucose substituted + 24 proton + 24 UDP | cytoplasm | - | ERR1204024.contigs.RAST.CDS.573 | -
Anteisopentadecanoyl-lipoteichoic acid synthesis n=24 unlinked D-alanine substituted | Anteisopentadecanoyllipoteichoic acid (n=24), linked, unsubstituted + 24 D-alanine + 24 ATP -> Anteisopentadecanoyllipoteichoic acid (n=24), linked, D-alanine substituted + 24 AMP + 24 Water + 24 Diphosphate | cytoplasm | - | ERR1204024.contigs.RAST.CDS.1486 or ERR1204024.contigs.RAST.CDS.1487 | -
anteisopentadecanoyl-lipoteichoic acid synthesis (n=24), linked, N-acetylglucosamine substituted | Anteisopentadecanoyllipoteichoic acid (n=24), linked, unsubstituted + 24 UDP-N-acetyl-alpha-D-glucosamine(2-) <-> Anteisopentadecanoyllipoteichoic acid (n=24), linked, N-acetyl-D-glucosamine + 24 proton + 24 UDP | cytoplasm | 2.7.8.- | ERR1204024.contigs.RAST.CDS.270 | -
anteisoheptadecanoyl-lipoteichoic acid synthesis (n=24), linked, unsubstituted | 24 CDPglycerol + Diglucosyl-1,2 dianteisoheptadecanoylglycerol <-> Anteisoheptadecanoyllipoteichoic acid (n=24), linked, unsubstituted + 24 CMP + 24 proton | cytoplasm | 2.7.8.12 | ERR1204024.contigs.RAST.CDS.566 | -
Anteisoheptadecanoyl-lipoteichoic acid synthesis n=24 linked glucose substituted | Anteisoheptadecanoyllipoteichoic acid (n=24), linked, unsubstituted + 24 UDPglucose <-> Anteisoheptadecanoyllipoteichoic acid (n=24), linked, glucose substituted + 24 proton + 24 UDP | cytoplasm | - | ERR1204024.contigs.RAST.CDS.573 | -
Anteisoheptadecanoyl-lipoteichoic acid synthesis n=24 unlinked D-alanine substituted | Anteisoheptadecanoyllipoteichoic acid (n=24), linked, unsubstituted + 24 D-alanine + 24 ATP -> Anteisoheptadecanoyllipoteichoic acid (n=24), linked, D-alanine substituted + 24 AMP + 24 Water + 24 Diphosphate | cytoplasm | - | ERR1204024.contigs.RAST.CDS.1487 or ERR1204024.contigs.RAST.CDS.1486 | -
anteisoheptadecanoyl-lipoteichoic acid synthesis (n=24), linked, N-acetylglucosamine substituted | Anteisoheptadecanoyllipoteichoic acid (n=24), linked, unsubstituted + 24 UDP-N-acetyl-alpha-D-glucosamine(2-) <-> Anteisoheptadecanoyllipoteichoic acid (n=24), linked, N-acetyl-D-glucosamine + 24 proton + 24 UDP | cytoplasm | 2.7.8.- | ERR1204024.contigs.RAST.CDS.270 | -
isotetradecanoyl-lipoteichoic acid synthesis (n=24), linked, unsubstituted | 24 CDPglycerol + Diglucosyl-1,2 diisotetradecanoylglycerol <-> 24 CMP + 24 proton + Isotetradecanoyllipoteichoic acid (n=24), linked, unsubstituted | cytoplasm | 2.7.8.12 | ERR1204024.contigs.RAST.CDS.566 | -
Isotetradecanoyl-lipoteichoic acid synthesis n=24 linked glucose substituted | Isotetradecanoyllipoteichoic acid (n=24), linked, unsubstituted + 24 UDPglucose <-> 24 proton + Isotetradecanoyllipoteichoic acid (n=24), linked, glucose substituted + 24 UDP | cytoplasm | - | ERR1204024.contigs.RAST.CDS.573 | -
Isotetradecanoyl-lipoteichoic acid synthesis n=24 unlinked D-alanine substituted | 24 D-alanine + 24 ATP + Isotetradecanoyllipoteichoic acid (n=24), linked, unsubstituted -> 24 AMP + 24 Water + Isotetradecanoyllipoteichoic acid (n=24), linked, D-alanine substituted + 24 Diphosphate | cytoplasm | - | ERR1204024.contigs.RAST.CDS.1487 or ERR1204024.contigs.RAST.CDS.1486 | -
isotetradecanoyl-lipoteichoic acid synthesis (n=24), linked, N-acetylglucosamine substituted | Isotetradecanoyllipoteichoic acid (n=24), linked, unsubstituted + 24 UDP-N-acetyl-alpha-D-glucosamine(2-) <-> 24 proton + Isotetradecanoyllipoteichoic acid (n=24), linked, N-acetyl-D-glucosamine + 24 UDP | cytoplasm | 2.7.8.- | ERR1204024.contigs.RAST.CDS.270 | -
isopentadecanoyl-lipoteichoic acid synthesis (n=24), linked, unsubstituted | 24 CDPglycerol + Diglucosyl-1,2 diisopentadecanoylglycerol <-> 24 CMP + 24 proton + Isopentadecanoyllipoteichoic acid (n=24), linked, unsubstituted | cytoplasm | 2.7.8.12 | ERR1204024.contigs.RAST.CDS.566 | -
Isopentadecanoyl-lipoteichoic acid synthesis n=24 linked glucose substituted | Isopentadecanoyllipoteichoic acid (n=24), linked, unsubstituted + 24 UDPglucose <-> 24 proton + Isopentadecanoyllipoteichoic acid (n=24), linked, glucose substituted + 24 UDP | cytoplasm | - | ERR1204024.contigs.RAST.CDS.573 | -
Isopentadecanoyl-lipoteichoic acid synthesis n=24 unlinked D-alanine substituted | 24 D-alanine + 24 ATP + Isopentadecanoyllipoteichoic acid (n=24), linked, unsubstituted -> 24 AMP + 24 Water + Isopentadecanoyllipoteichoic acid (n=24), linked, D-alanine substituted + 24 Diphosphate | cytoplasm | - | ERR1204024.contigs.RAST.CDS.1486 or ERR1204024.contigs.RAST.CDS.1487 | -
isopentadecanoyl-lipoteichoic acid synthesis (n=24), linked, N-acetylglucosamine substituted | Isopentadecanoyllipoteichoic acid (n=24), linked, unsubstituted + 24 UDP-N-acetyl-alpha-D-glucosamine(2-) <-> 24 proton + Isopentadecanoyllipoteichoic acid (n=24), linked, N-acetyl-D-glucosamine + 24 UDP | cytoplasm | 2.7.8.- | ERR1204024.contigs.RAST.CDS.270 | -
isohexadecanoyl-lipoteichoic acid synthesis (n=24), linked, unsubstituted | 24 CDPglycerol + Diglucosyl-1,2 diisohexadecanoylglycerol <-> 24 CMP + 24 proton + Isohexadecanoyllipoteichoic acid (n=24), linked, unsubstituted | cytoplasm | 2.7.8.12 | ERR1204024.contigs.RAST.CDS.566 | -
Isohexadecanoyl-lipoteichoic acid synthesis n=24 linked glucose substituted | Isohexadecanoyllipoteichoic acid (n=24), linked, unsubstituted + 24 UDPglucose <-> 24 proton + Isohexadecanoyllipoteichoic acid (n=24), linked, glucose substituted + 24 UDP | cytoplasm | - | ERR1204024.contigs.RAST.CDS.573 | -
Isohexadecanoyl-lipoteichoic acid synthesis n=24 unlinked D-alanine substituted | 24 D-alanine + 24 ATP + Isohexadecanoyllipoteichoic acid (n=24), linked, unsubstituted -> 24 AMP + 24 Water + Isohexadecanoyllipoteichoic acid (n=24), linked, D-alanine substituted + 24 Diphosphate | cytoplasm | - | ERR1204024.contigs.RAST.CDS.1486 or ERR1204024.contigs.RAST.CDS.1487 | -
isohexadecanoyl-lipoteichoic acid synthesis (n=24), linked, N-acetylglucosamine substituted | Isohexadecanoyllipoteichoic acid (n=24), linked, unsubstituted + 24 UDP-N-acetyl-alpha-D-glucosamine(2-) <-> 24 proton + Isohexadecanoyllipoteichoic acid (n=24), linked, N-acetyl-D-glucosamine + 24 UDP | cytoplasm | 2.7.8.- | ERR1204024.contigs.RAST.CDS.270 | -
isoheptadecanoyl-lipoteichoic acid synthesis (n=24), linked, unsubstituted | 24 CDPglycerol + Diglucosyl-1,2 diisoheptadecanoylglycerol <-> 24 CMP + 24 proton + Isoheptadecanoyllipoteichoic acid (n=24), linked, unsubstituted | cytoplasm | 2.7.8.12 | ERR1204024.contigs.RAST.CDS.566 | -
Isoheptadecanoyl-lipoteichoic acid synthesis n=24 linked glucose substituted | Isoheptadecanoyllipoteichoic acid (n=24), linked, unsubstituted + 24 UDPglucose <-> 24 proton + Isoheptadecanoyllipoteichoic acid (n=24), linked, glucose substituted + 24 UDP | cytoplasm | - | ERR1204024.contigs.RAST.CDS.573 | -
Isoheptadecanoyl-lipoteichoic acid synthesis n=24 unlinked D-alanine substituted | 24 D-alanine + 24 ATP + Isoheptadecanoyllipoteichoic acid (n=24), linked, unsubstituted -> 24 AMP + 24 Water + Isoheptadecanoyllipoteichoic acid (n=24), linked, D-alanine substituted + 24 Diphosphate | cytoplasm | - | ERR1204024.contigs.RAST.CDS.1487 or ERR1204024.contigs.RAST.CDS.1486 | -
isoheptadecanoyl-lipoteichoic acid synthesis (n=24), linked, N-acetylglucosamine substituted | Isoheptadecanoyllipoteichoic acid (n=24), linked, unsubstituted + 24 UDP-N-acetyl-alpha-D-glucosamine(2-) <-> 24 proton + Isoheptadecanoyllipoteichoic acid (n=24), linked, N-acetyl-D-glucosamine + 24 UDP | cytoplasm | 2.7.8.- | ERR1204024.contigs.RAST.CDS.270 | -
UDP-N-acetylenolpyruvoylglucosamine reductase | proton + Nicotinamide adenine dinucleotide phosphate - reduced + UDP-N-acetyl-3-O-(1-carboxyvinyl)-D-glucosamine -> Nicotinamide adenine dinucleotide phosphate + UDP-N-acetylmuramate | cytoplasm | 1.1.1.158 | ERR1204024.contigs.RAST.CDS.772 | -
UDP-N-acetylmuramoyl-L-alanine synthetase | L-alanine + ATP + UDP-N-acetylmuramate -> ADP + proton + hydrogenphosphate + UDP-N-acetylmuramoyl-L-alanine | cytoplasm | 6.3.2.8 | ERR1204024.contigs.RAST.CDS.370 | -
UDP-N-acetylmuramoyl-L-alanyl-D-glutamate synthetase | ATP + D-Glutamate + UDP-N-acetylmuramoyl-L-alanine -> ADP + proton + hydrogenphosphate + UDP-N-acetylmuramoyl-L-alanyl-D-glutamate | cytoplasm | 6.3.2.9 | ERR1204024.contigs.RAST.CDS.684 | -
UDP-N-acetylmuramoyl-L-alanyl-D-glutamyl-meso-2,6-diaminopimelate synthetase | meso-2,6-Diaminoheptanedioate + ATP + UDP-N-acetylmuramoyl-L-alanyl-D-glutamate -> ADP + proton + hydrogenphosphate + UDP-N-acetylmuramoyl-L-alanyl-D-gamma-glutamyl-meso-2,6-diaminopimelate | cytoplasm | 6.3.2.13 | - | -
UDP-N-acetylmuramoyl-L-alanyl-D-glutamyl-meso-2,6-diaminopimeloyl-D-alanyl-D-alanine synthetase | D-Alanyl-D-alanine + ATP + UDP-N-acetylmuramoyl-L-alanyl-D-gamma-glutamyl-meso-2,6-diaminopimelate -> ADP + proton + hydrogenphosphate + UDP-N-acetylmuramoyl-L-alanyl-D-glutamyl-meso-2,6-diaminopimeloyl-D-alanyl-D-alanine | cytoplasm | 6.3.2.15 | - | -
Undecaprenyl diphosphate synthase | Farnesyl diphosphate + 8 Isopentenyl diphosphate -> 8 Diphosphate + Undecaprenyl diphosphate | cytoplasm | 2.5.1.31 | ERR1204024.contigs.RAST.CDS.1203 | -

Subsystem: Cell wall biosynthesis